Regulon: maker-scaffold02563-augustus-gene-0.16 targets (part 1 of 3)
Species: Castanea mollissima
Database: PlantRegMap

Genes with the motif in their promoter (3913):
g37339 augustus_masked-scaffold02734-abinit-gene-0.2 g17130 g24503 g23777 g30738 g20079 maker-scaffold02946-snap-gene-0.18 maker-scaffold04086-snap-gene-0.23 g43924 g56577 g54703 g78279 augustus_masked-scaffold05394-abinit-gene-0.0 g68398 maker-scaffold03921-augustus-gene-0.19 augustus_masked-scaffold09474-abinit-gene-0.0 g67842 g5658 g13550 g80187 g39198 g12758 g23789 g19017
g8514 g50362 g2198 g33145 g70924 snap_masked-scaffold01942-abinit-gene-0.22 g38036 snap_masked-scaffold00697-abinit-gene-0.25 g56796 augustus_masked-scaffold05989-abinit-gene-0.0 maker-scaffold08885-snap-gene-0.22 snap_masked-scaffold01646-abinit-gene-0.25 maker-scaffold04391-augustus-gene-0.14 g32950 g48635 maker-scaffold00567-augustus-gene-0.49 g67679 g63897 g15770 g51533 g44164 g75520 g41103 g8041 maker-scaffold01349-augustus-gene-0.36
g46568 g69740 g23534 g24141 g49408 g73579 g75851 g30236 g28185 g7788 g39702 g15974 maker-scaffold01136-snap-gene-0.41 g35828 maker-scaffold02104-augustus-gene-0.29 g27238 g16503 g47339 g9390 g20808 g10775 g62472 g54174 g38567 g29522
maker-scaffold12445-augustus-gene-0.9 g9090 g13013 g61206 augustus_masked-scaffold00072-abinit-gene-0.3 augustus_masked-scaffold00664-abinit-gene-0.9 g49513 g36705 g31750 g66365 g68339 g71640 g75763 augustus_masked-scaffold03093-abinit-gene-0.2 g37110 g10035 g57566 g38728 g53849 g44488 g9889 g34811 g69477 g51041 g34397
g28166 maker-scaffold09862-snap-gene-0.8 g53451 g63831 g44920 g28719 g32000 g46627 g7656 g56550 g36385 g72328 g53499 g16592 g29206 g47622 g11683 maker-scaffold16845-augustus-gene-0.6 g75850 g61208 g24684 g7564 maker-scaffold02980-augustus-gene-0.9 g44986 g73037
g8139 g40277 g36199 g75682 g78015 g6532 g22890 augustus_masked-scaffold03811-abinit-gene-0.7 maker-scaffold08815-augustus-gene-0.4 g47205 g59357 maker-scaffold01214-augustus-gene-0.34 g16167 g19802 g6395 g44537 snap_masked-scaffold05308-abinit-gene-0.14 g8759 g51850 g55860 g17040 g21907 g29999 augustus_masked-scaffold01182-abinit-gene-0.14 g22880
g27488 maker-scaffold02536-snap-gene-0.21 maker-scaffold05055-snap-gene-0.11 g61455 g18041 g69427 g57881 maker-scaffold02916-augustus-gene-0.19 g68413 g43006 g55907 maker-scaffold06465-snap-gene-0.16 augustus_masked-scaffold06478-abinit-gene-0.0 g40023 g28573 g6293 g46235 g62763 g61107 g73486 g77607 g71788 g24314 g3778 g1161
g55009 g51550 g27062 g2970 g59949 g68576 g49352 g29643 g59328 maker-scaffold00878-augustus-gene-0.35 g8976 g33181 maker-scaffold05894-augustus-gene-0.8 maker-scaffold02794-augustus-gene-0.15 g54016 g22779 g4955 g78827 g46751 maker-scaffold00289-snap-gene-1.22 g78027 g3948 snap_masked-scaffold01347-abinit-gene-0.20 g67898 snap_masked-scaffold01418-abinit-gene-0.20
g60279 augustus_masked-scaffold04327-abinit-gene-0.3 g73815 g50499 g51524 g27557 g184 g4965 snap_masked-scaffold02607-abinit-gene-0.15 g66406 maker-scaffold08382-augustus-gene-0.4 g828 g21288 g17985 augustus_masked-scaffold13454-abinit-gene-0.1 maker-scaffold04722-snap-gene-0.19 g17288 augustus_masked-scaffold03290-abinit-gene-0.0 g45121 g68939 g63020 g29094 g34917 g41677 g10711
g78040 g79512 g5772 augustus_masked-scaffold09205-abinit-gene-0.0 g7233 augustus_masked-scaffold01038-abinit-gene-0.4 g65765 maker-scaffold00406-snap-gene-0.49 g57332 maker-scaffold02616-snap-gene-0.25 g13010 g28844 g60975 g18409 g41185 g49492 g53304 g9835 g3832 augustus_masked-scaffold11251-abinit-gene-0.1 g34194 g23550 augustus_masked-scaffold33771-abinit-gene-0.0 g6851 g13156
g2225 g75928 augustus_masked-scaffold00411-abinit-gene-0.5 g3166 maker-scaffold02699-augustus-gene-0.15 g18071 g63150 g28900 g14973 g64588 g4470 g10969 maker-scaffold15474-snap-gene-0.11 g65782 g7966 g62057 g8667 g65541 augustus_masked-scaffold14986-abinit-gene-0.0 g41319 maker-scaffold02248-augustus-gene-0.35 g6072 g32660 maker-scaffold09134-snap-gene-0.4 g68718
augustus_masked-scaffold01494-abinit-gene-0.8 g61044 maker-scaffold02341-snap-gene-0.22 g25057 g5795 g38055 snap_masked-scaffold36230-abinit-gene-0.0 g24398 maker-scaffold03692-augustus-gene-0.7 g24897 g38841 g22780 g45973 snap_masked-scaffold00746-abinit-gene-0.29 g61884 g35277 g54615 maker-scaffold27840-snap-gene-0.3 g30302 g29674 maker-scaffold00414-snap-gene-1.18 maker-scaffold05856-augustus-gene-0.16 augustus_masked-scaffold05755-abinit-gene-0.4 g29750 augustus_masked-scaffold06344-abinit-gene-0.1
g2317 g76929 g58757 augustus_masked-scaffold05976-abinit-gene-0.6 maker-scaffold14507-augustus-gene-0.7 g11724 augustus_masked-scaffold01678-abinit-gene-0.2 maker-scaffold22165-snap-gene-0.2 maker-scaffold00372-snap-gene-0.41 g56467 g60568 augustus_masked-scaffold08384-abinit-gene-0.1 g41880 maker-scaffold06560-snap-gene-0.17 g68835 g52710 g54391 g36205 g53010 g64390 g53374 g21206 g48481 maker-scaffold05329-augustus-gene-0.14 g45247
g16680 g40523 g68794 g64707 g749 g7800 g3081 g68710 g66035 g7193 g23125 g62963 g40126 g74848 maker-scaffold00639-augustus-gene-0.48 g40406 maker-scaffold16284-augustus-gene-0.3 maker-scaffold07341-snap-gene-0.13 g26002 g26701 g4380 maker-scaffold00881-augustus-gene-0.32 g30147 g68573 g10846
maker-scaffold00446-snap-gene-0.34 g63270 g59361 g22560 augustus_masked-scaffold00651-abinit-gene-0.11 g80097 g31555 g54072 g74487 g72109 g35210 maker-scaffold10218-snap-gene-0.8 g11779 maker-scaffold08050-snap-gene-0.9 maker-scaffold00086-snap-gene-1.59 maker-scaffold05712-augustus-gene-0.11 maker-scaffold00719-snap-gene-0.55 g29106 g55338 augustus_masked-scaffold08396-abinit-gene-0.1 maker-scaffold02868-snap-gene-0.20 g2180 maker-scaffold08100-augustus-gene-0.4 g20754 g68783
g78910 g47309 maker-scaffold07571-snap-gene-0.12 g34219 g20378 augustus_masked-scaffold36852-abinit-gene-0.0 g26836 g36261 g54894 g34988 g59300 g8511 augustus_masked-scaffold08911-abinit-gene-0.0 maker-scaffold00218-augustus-gene-0.34 g51641 augustus_masked-scaffold06761-abinit-gene-0.2 maker-scaffold00098-snap-gene-0.34 g44507 g17777 g32524 g9648 g45329 maker-scaffold04845-snap-gene-0.8 maker-scaffold00866-augustus-gene-0.41 g21605
g3209 g70020 g16181 maker-scaffold07918-snap-gene-0.10 maker-scaffold01829-augustus-gene-0.23 snap_masked-scaffold08247-abinit-gene-0.7 g5328 g12112 g74429 g50420 maker-scaffold05944-augustus-gene-0.24 g22639 g24239 maker-scaffold20407-snap-gene-0.3 maker-scaffold11510-snap-gene-0.12 g49060 g38858 g3230 g22024 augustus_masked-scaffold00076-abinit-gene-0.19 g18955 g63272 g22966 g60201 g67707
g11167 g20707 g17205 augustus_masked-scaffold06442-abinit-gene-0.1 g38725 g851 g13247 augustus_masked-scaffold10650-abinit-gene-0.3 maker-scaffold03375-augustus-gene-0.14 g17282 g56522 g73566 g26437 g22954 g41987 g22594 g14147 maker-scaffold15915-snap-gene-0.4 maker-scaffold01414-snap-gene-0.31 g9833 g53268 augustus_masked-scaffold05497-abinit-gene-0.0 g32734 g40131 augustus_masked-scaffold04061-abinit-gene-0.3
maker-scaffold14142-augustus-gene-0.6 g17914 g28627 g18685 maker-scaffold04258-snap-gene-0.19 maker-scaffold05691-augustus-gene-0.12 g34720 g20150 g40967 g979 maker-scaffold00845-snap-gene-0.39 g45032 augustus_masked-scaffold06079-abinit-gene-0.1 augustus_masked-scaffold05151-abinit-gene-0.5 g2424 g45888 g74060 g59727 g64635 g10061 g11617 g67122 maker-scaffold00985-augustus-gene-0.39 maker-scaffold00105-augustus-gene-0.37 g4854
g3831 g65188 g37545 g29907 g46833 g45277 g804 maker-scaffold00995-snap-gene-0.38 g30511 g78842 augustus_masked-scaffold27132-abinit-gene-0.0 g51327 g16713 maker-scaffold04266-snap-gene-0.12 g79047 g65966 g2439 g67012 g27855 g75334 g19275 g54491 g1471 maker-scaffold27624-snap-gene-0.2 g71637
g72630 g40167 g25341 g166 g53179 g28704 g8879 g21341 g37038 g56258 g51065 g49782 g3290 augustus_masked-scaffold12874-abinit-gene-0.1 g33443 g35627 g59226 maker-scaffold06355-snap-gene-0.14 g26589 g64224 maker-scaffold17543-augustus-gene-0.3 g56713 g28620 g34300 g29173
augustus_masked-scaffold00456-abinit-gene-0.1 g19321 g68888 g27723 g23437 g38072 g50498 g23892 g33859 g12113 maker-scaffold10828-snap-gene-0.12 g51431 g77878 augustus_masked-scaffold18740-abinit-gene-0.1 maker-scaffold01164-augustus-gene-0.31 g14302 g42534 g48803 g48918 maker-scaffold03583-augustus-gene-0.25 maker-scaffold13874-augustus-gene-0.2 g26248 maker-scaffold02002-snap-gene-0.40 g6897 g59788
augustus_masked-scaffold21433-abinit-gene-0.2 g41714 g92 g56923 g48324 maker-scaffold01269-snap-gene-0.46 g65393 maker-scaffold00082-snap-gene-0.37 g74520 g28988 maker-scaffold01649-augustus-gene-0.27 g78847 g40865 g16759 g8927 maker-scaffold34526-augustus-gene-0.4 g62054 g40414 g4174 g63914 g42133 g62657 g35177 g42363 g31481
g1335 maker-scaffold15738-snap-gene-0.4 g45028 g42560 g72656 g40802 g53544 g6430 g1385 augustus_masked-scaffold14844-abinit-gene-0.0 g41408 g57448 augustus_masked-scaffold20957-abinit-gene-0.0 g19217 g18060 g54116 g67814 g6150 g22673 g21816 maker-scaffold00414-snap-gene-0.36 g68721 maker-scaffold00135-snap-gene-1.38 g28451 g21232
g31611 maker-scaffold21765-snap-gene-0.5 g73481 g30591 g71926 g2021 g40004 maker-scaffold00749-snap-gene-0.31 maker-scaffold00829-snap-gene-0.40 g37359 g13288 g29376 g65902 maker-scaffold05284-snap-gene-0.20 augustus_masked-scaffold03334-abinit-gene-0.8 g73307 g25401 g46168 augustus_masked-scaffold06153-abinit-gene-0.4 g22853 augustus_masked-scaffold04731-abinit-gene-0.8 g15822 g62315 g53401 g42982
g74706 maker-scaffold09218-snap-gene-0.11 g39946 augustus_masked-scaffold12702-abinit-gene-0.0 g38617 snap_masked-scaffold00045-abinit-gene-1.52 g22045 g75640 g69642 g67447 maker-scaffold08041-snap-gene-0.7 g59643 g33988 g74748 g29200 g15679 g12255 g59030 snap_masked-scaffold08045-abinit-gene-0.3 maker-scaffold02544-snap-gene-0.22 g42703 g18252 maker-scaffold00759-snap-gene-0.62 g12360 g4494
g14118 g33317 g59926 maker-scaffold16025-snap-gene-0.6 g71778 maker-scaffold05876-augustus-gene-0.12 g24341 g64498 snap_masked-scaffold04584-abinit-gene-0.6 g4031 g47771 g40923 g34232 maker-scaffold04718-snap-gene-0.18 g26008 g40299 g73234 g69218 g49991 g20159 augustus_masked-scaffold17301-abinit-gene-0.1 g2525 g73439 g46167 g74381
maker-scaffold01937-augustus-gene-0.29 g67645 g11540 g57644 g18459 maker-scaffold00058-snap-gene-0.45 maker-scaffold07186-augustus-gene-0.11 g12912 g72100 augustus_masked-scaffold11849-abinit-gene-0.0 g68770 maker-scaffold10427-snap-gene-0.11 g22551 g66094 g49258 g43721 g29650 g30580 g47943 g19172 g58234 g49034 g28422 g32183 g18178
g58076 g68008 augustus_masked-scaffold03608-abinit-gene-0.5 maker-scaffold11014-snap-gene-0.13 g1953 g9212 g18397 g45464 g51599 g14506 g66583 g28941 g31940 g76265 g67509 g34319 g76271 g33889 g41831 g60800 g77266 g38766 g23935 g55187 g17206
g26006 g17386 g77642 g60370 g6826 g63664 g43013 maker-scaffold00015-snap-gene-0.36 g8279 g18895 g19160 maker-scaffold02350-augustus-gene-0.22 g7037 maker-scaffold18714-snap-gene-0.2 maker-scaffold05003-snap-gene-0.17 g32755 g35093 augustus_masked-scaffold01991-abinit-gene-0.2 g31403 g34836 g73089 g45825 maker-scaffold10242-snap-gene-0.8 g75388 g75452
g42767 g28871 g39368 g67240 g21286 g59091 g44606 g55289 maker-scaffold03973-snap-gene-0.14 g41002 maker-scaffold01033-augustus-gene-0.27 g15660 g77230 g24760 snap_masked-scaffold06418-abinit-gene-0.4 g24126 g54162 g74616 g1068 g61223 augustus_masked-scaffold02573-abinit-gene-0.3 augustus_masked-scaffold01064-abinit-gene-0.12 g34403 g12049 g36816
g1929 g57965 g35569 g9391 g58287 g24321 g13490 g5771 augustus_masked-scaffold19716-abinit-gene-0.1 g15932 g56345 g40410 g30490 g42440 g1465 g23495 maker-scaffold00409-snap-gene-0.48 g67317 g33749 g8515 g74389 g29333 augustus_masked-scaffold08436-abinit-gene-0.0 augustus_masked-scaffold01679-abinit-gene-0.12 g21831
g73583 g69274 g43039 g50213 g35601 g51862 g21503 g34440 g15333 g7690 g36939 g51767 g27350 g16012 g6567 g21256 g38159 g65685 maker-scaffold02668-snap-gene-0.26 maker-scaffold00805-snap-gene-0.63 g62424 g2162 g17915 g34997 g50966
maker-scaffold05864-augustus-gene-0.20 g2241 g71283 g49512 g14833 g13885 g12217 g1294 g39066 g17536 g72556 g7703 g3162 g35291 g26547 augustus_masked-scaffold00451-abinit-gene-1.1 g54154 augustus_masked-scaffold00812-abinit-gene-0.1 g6218 g30049 g37076 g3072 g24585 g38467 g42652
g135 maker-scaffold13732-augustus-gene-0.9 g14938 g3755 g66929 g59899 g37693 g31632 g27996 g59884 g16806 g53054 g60457 g57112 g13501 augustus_masked-scaffold16070-abinit-gene-0.0 g19926 g14951 g14810 g16656 g67971 g38230 g10777 maker-scaffold02075-snap-gene-0.25 maker-scaffold00109-augustus-gene-1.24
g79333 g54760 augustus_masked-scaffold00544-abinit-gene-0.0 g53155 g12354 g67275 snap_masked-scaffold00644-abinit-gene-0.28 g17764 g49813 maker-scaffold01838-augustus-gene-0.29 g30531 maker-scaffold03168-augustus-gene-0.20 g21589 g21221 g18115 g40816 augustus_masked-scaffold10851-abinit-gene-0.3 augustus_masked-scaffold12868-abinit-gene-0.1 maker-scaffold00589-snap-gene-0.61 g22198 g9688 g7048 g10765 g30554 g19587
g10828 g33188 g52877 g44854 g2379 g15268 g63137 g63113 g10030 g10927 g13009 g10627 g29646 g4260 g47176 g64325 g24669 g13748 maker-scaffold02062-augustus-gene-0.29 g445 g35774 g50494 maker-scaffold03834-augustus-gene-0.13 maker-scaffold09312-snap-gene-0.15 g40120
g69631 g75816 g10776 g64066 maker-scaffold12417-snap-gene-0.8 g48922 g49843 augustus_masked-scaffold00165-abinit-gene-1.1 g45199 maker-scaffold00169-augustus-gene-0.45 g4063 g70584 g15263 maker-scaffold35420-snap-gene-0.1 g57930 g52052 g51293 g27118 g12466 g60792 g67871 maker-scaffold01136-augustus-gene-0.40 g24233 g10147 g49229
g66653 g15955 g14974 g56617 maker-scaffold03834-augustus-gene-0.14 g57618 g2275 g76339 g75483 maker-scaffold00624-snap-gene-0.39 g50154 g61307 maker-scaffold02054-snap-gene-0.31 g72457 g46160 g16813 g50099 g17160 maker-scaffold01197-snap-gene-0.46 g14070 g17781 g8095 maker-scaffold11139-snap-gene-0.7 augustus_masked-scaffold01143-abinit-gene-0.2 g73331
g29502 g68411 g59484 g75230 g5468 snap_masked-scaffold02582-abinit-gene-0.11 g55017 g27771 g66560 g34485 maker-scaffold01170-snap-gene-0.40 augustus_masked-scaffold39258-abinit-gene-0.0 g13913 g29958 g20789 augustus_masked-scaffold01457-abinit-gene-0.2 g7613 g28374 g47540 g7508 g25950 g8804 g62516 g48406 g20812
maker-scaffold04269-augustus-gene-0.26 g62180 g28604 g47695 augustus_masked-scaffold08286-abinit-gene-0.0 g61846 g74924 g64235 g78164 maker-scaffold00988-augustus-gene-0.38 g72195 maker-scaffold21943-augustus-gene-0.2 maker-scaffold03363-augustus-gene-0.12 g64835 g27763 g76735 g13450 g68954 maker-scaffold00618-snap-gene-0.46 g56896 maker-scaffold10102-snap-gene-0.8 snap_masked-scaffold10299-abinit-gene-0.7 maker-scaffold08165-augustus-gene-0.10 g28950 g50320
g28477 g29332 g1419 g17226 maker-scaffold15602-augustus-gene-0.2 g8555 g14728 g65081 maker-scaffold00009-augustus-gene-0.37 g27710 augustus_masked-scaffold00114-abinit-gene-0.13 augustus_masked-scaffold03383-abinit-gene-0.3 g6778 g56027 g59228 g79207 g20675 g22790 augustus_masked-scaffold01488-abinit-gene-0.14 snap_masked-scaffold00445-abinit-gene-1.16 snap_masked-scaffold10234-abinit-gene-0.6 g16050 g56377 g36715 maker-scaffold00468-snap-gene-0.39
g61938 maker-scaffold00006-snap-gene-1.56 g38532 g35357 g60590 g66772 g71882 g20690 g14460 g23805 maker-scaffold06528-snap-gene-0.11 g28587 maker-scaffold01359-snap-gene-0.41 g44239 g6136 g43271 g77150 g37308 g51657 g75621 maker-scaffold12045-snap-gene-0.14 g46166 g56038 g2870 g31991
maker-scaffold00945-snap-gene-0.40 g14675 g16593 g9670 g32854 g46232 maker-scaffold03407-snap-gene-0.24 maker-scaffold00410-augustus-gene-1.19 maker-scaffold00964-snap-gene-0.44 g44451 g33291 g53732 g57795 g68714 g71812 g33761 maker-scaffold06002-snap-gene-0.21 g31136 g48653 g34784 g7973 g28217 g75103 g6181 maker-scaffold00027-snap-gene-0.34
maker-scaffold02374-augustus-gene-0.19 g63913 g12377 g49315 maker-scaffold00293-snap-gene-0.41 g79126 g39599 g26914 g32181 g43872 g79276 g79017 maker-scaffold25485-augustus-gene-0.7 g3788 maker-scaffold07175-augustus-gene-0.11 g68405 g43357 g9271 g13866 g44972 g8280 g7486 g54468 g37832 g51213
maker-scaffold00857-augustus-gene-0.43 g60007 g29138 maker-scaffold15698-snap-gene-0.0 g13522 g35171 g62945 g43536 augustus_masked-scaffold12391-abinit-gene-0.0 g19341 g59584 g40021 maker-scaffold07630-augustus-gene-0.9 g36829 g6828 g5498 maker-scaffold08116-snap-gene-0.13 g70466 g28240 g18050 g22965 g51526 g54074 maker-scaffold00476-augustus-gene-0.38 augustus_masked-scaffold17842-abinit-gene-0.1
g21183 g16141 snap_masked-scaffold21240-abinit-gene-0.2 g50923 g62647 g58637 augustus_masked-scaffold04687-abinit-gene-0.1 maker-scaffold00183-augustus-gene-0.36 g46234 maker-scaffold22146-augustus-gene-0.6 g25683 g58591 maker-scaffold11950-augustus-gene-0.8 g46606 maker-scaffold01036-snap-gene-0.38 augustus_masked-scaffold03834-abinit-gene-0.0 g64337 g64804 g1618 g17616 g30550 snap_masked-scaffold09290-abinit-gene-0.2 g41339 maker-scaffold11243-augustus-gene-0.4 maker-scaffold01849-augustus-gene-0.28
g18098 g11482 g65002 g26564 g18900 g61872 maker-scaffold06699-snap-gene-0.10 g67397 maker-scaffold04430-augustus-gene-0.15 g17393 g26837 g5713 g68949 g30973 g6535 g75897 maker-scaffold02762-augustus-gene-0.24 g46177 augustus_masked-scaffold07607-abinit-gene-0.4 g50182 g22744 maker-scaffold21482-augustus-gene-0.4 augustus_masked-scaffold19969-abinit-gene-0.0 g39293 g20193
g5525 g36752 g19649 g29178 snap_masked-scaffold01707-abinit-gene-0.17 augustus_masked-scaffold02298-abinit-gene-0.8 augustus_masked-scaffold02957-abinit-gene-0.7 g40723 g49607 g3191 g7691 g24668 augustus_masked-scaffold16768-abinit-gene-0.1 g30372 maker-scaffold00915-augustus-gene-0.27 maker-scaffold00503-augustus-gene-0.39 g40275 g48703 g43038 g28845 g11832 g11049 g73777 g6614 g40929
g54001 g79593 g67130 g20286 augustus_masked-scaffold00390-abinit-gene-0.0 g73814 g46483 g42544 g39360 g6511 g30349 g48417 snap_masked-scaffold16246-abinit-gene-0.5 g5080 g26743 g20009 maker-scaffold09142-snap-gene-0.8 g62258 maker-scaffold04942-augustus-gene-0.14 g17963 g21031 maker-scaffold00263-augustus-gene-0.31 g17824 g21640 g26069
g57396 g14976 g69173 g71549 g9671 g1994 g24068 g31552 g51598 g75444 g60754 g29372 g36849 g20145 g24437 augustus_masked-scaffold24684-abinit-gene-0.0 g61506 g21032 g43910 g7782 g54011 g60043 maker-scaffold11408-snap-gene-0.4 g14964 g76999
g70014 g53047 g35176 g30745 g28702 g53725 g48611 maker-scaffold01101-snap-gene-0.47 g196 g52998 maker-scaffold09881-snap-gene-0.13 g53212 g68606 g23566 g43503 maker-scaffold03843-augustus-gene-0.14 g40941 g35007 g16693 g29961 snap_masked-scaffold02102-abinit-gene-0.18 g46883 g52070 g8244 g41169
